Adenosylcobalamin biosynthesis in Dyella telluris

Class: Cofactor biosynthesis. Proteins placed by automatic annotation (unreviewed entries).

Sub-pathway: cob(II)yrinate a,c-diamide from sirohydrochlorin (anaerobic route)
Step 10 of 10: cobyrinate a,c-diamide synthase (glutamine-hydrolyzing) (EC 6.3.5.11). Genes: cbiA (H8F01_13665, A0A7G8Q060)
  cob(II)yrinate + 2 L-glutamine + 2 ATP + 2 H2O = cob(II)yrinate a,c diamide + 2 L-glutamate + 2 ADP + 2 phosphate + 2 H(+) [RHEA:26289]

Sub-pathway: adenosylcobalamin from cob(II)yrinate a,c-diamide
Step 2 of 7: corrinoid adenosyltransferase (EC 2.5.1.17). Genes: cobO (H8F01_13660, A0A7G8Q059)
  2 cob(II)yrinate a,c diamide + reduced [electron-transfer flavoprotein] + 2 ATP = 2 adenosylcob(III)yrinate a,c-diamide + 2 triphosphate + oxidized [electron-transfer flavoprotein] + 3 H(+) [RHEA:11528]
  2 cob(II)alamin + reduced [electron-transfer flavoprotein] + 2 ATP = 2 adenosylcob(III)alamin + 2 triphosphate + oxidized [electron-transfer flavoprotein] + 3 H(+) [RHEA:28671]
Step 2 of 7: corrinoid adenosyltransferase (EC 2.5.1.17). Genes: H8F01_13220 (A0A7G8PZX8)
  2 cob(II)alamin + reduced [electron-transfer flavoprotein] + 2 ATP = 2 adenosylcob(III)alamin + 2 triphosphate + oxidized [electron-transfer flavoprotein] + 3 H(+) [RHEA:28671]
  2 cob(II)yrinate a,c diamide + reduced [electron-transfer flavoprotein] + 2 ATP = 2 adenosylcob(III)yrinate a,c-diamide + 2 triphosphate + oxidized [electron-transfer flavoprotein] + 3 H(+) [RHEA:11528]
Step 5 of 7: adenosylcobinamide-phosphate guanylyltransferase (EC 2.7.7.62); adenosylcobinamide kinase (EC 2.7.1.156). Genes: cobU (H8F01_13685, A0A7G8Q064)
  adenosylcob(III)inamide phosphate + GTP + H(+) = adenosylcob(III)inamide-GDP + diphosphate [RHEA:22712]
  adenosylcob(III)inamide + ATP = adenosylcob(III)inamide phosphate + ADP + H(+) [RHEA:15769]
  adenosylcob(III)inamide + GTP = adenosylcob(III)inamide phosphate + GDP + H(+) [RHEA:15765]
Step 7 of 7: adenosylcobinamide-GDP ribazoletransferase (EC 2.7.8.26). Genes: cobS (H8F01_13700, A0A7G8QAL8)
  alpha-ribazole + adenosylcob(III)inamide-GDP = adenosylcob(III)alamin + GMP + H(+) [RHEA:16049]
  alpha-ribazole 5'-phosphate + adenosylcob(III)inamide-GDP = adenosylcob(III)alamin 5'-phosphate + GMP + H(+) [RHEA:23560]

Sub-pathway: precorrin-2 from uroporphyrinogen III
Step 1 of 1: uroporphyrinogen-III C-methyltransferase (EC 2.1.1.107); precorrin-2 dehydrogenase (EC 1.3.1.76); sirohydrochlorin ferrochelatase (EC 4.99.1.4). Genes: cobA (H8F01_17800, A0A7G8Q2A0)
  uroporphyrinogen III + 2 S-adenosyl-L-methionine = precorrin-2 + 2 S-adenosyl-L-homocysteine + H(+) [RHEA:32459]
  precorrin-2 + NAD(+) = sirohydrochlorin + NADH + 2 H(+) [RHEA:15613]
  siroheme + 2 H(+) = sirohydrochlorin + Fe(2+) [RHEA:24360]

Not placed at a step:
Member: threonine-phosphate decarboxylase (EC 4.1.1.81). Genes: H8F01_13675 (A0A7G8Q062)
  O-phospho-L-threonine + H(+) = (R)-1-aminopropan-2-yl phosphate + CO2 [RHEA:11492]
Other members. Genes: cobD (H8F01_13670, A0A7G8Q061), cobQ (H8F01_13680, A0A7G8Q063)
